Organism: Campylobacter aviculae. Proteins placed by automatic annotation (unreviewed entries).

Sub-pathway: L-threonine from L-aspartate
Step 1 of 5: aspartate kinase (EC 2.7.2.4). Genes: CQA76_02390 (A0A4U7BR40)
  L-aspartate + ATP = 4-phospho-L-aspartate + ADP [RHEA:23776]
Step 2 of 5: aspartate-semialdehyde dehydrogenase (EC 1.2.1.11). Genes: asd (CQA76_00590, A0A4U7BQS1)
  L-aspartate 4-semialdehyde + phosphate + NADP(+) = 4-phospho-L-aspartate + NADPH + H(+) [RHEA:24284]
Step 3 of 5: homoserine dehydrogenase (EC 1.1.1.3). Genes: CQA76_05295 (A0A4U7BNR7)
  L-homoserine + NADP(+) = L-aspartate 4-semialdehyde + NADPH + H(+) [RHEA:15761]
Step 4 of 5: homoserine kinase (EC 2.7.1.39). Genes: thrB (CQA76_07020, A0A4U7BGZ8)
  L-homoserine + ATP = O-phospho-L-homoserine + ADP + H(+) [RHEA:13985]
Step 5 of 5: threonine synthase (EC 4.2.3.1). Genes: CQA76_03895 (A0A4U7BTE5)
  O-phospho-L-homoserine + H2O = L-threonine + phosphate [RHEA:10840]

Pathway: L-threonine biosynthesis (amino-acid biosynthesis) in Campylobacter aviculae.
